Dimethylallyl diphosphate biosynthesis in Aspergillus novofumigatus IBT 16806

Class: Isoprenoid biosynthesis. Proteins placed by automatic annotation (unreviewed entries).

Sub-pathway: dimethylallyl diphosphate from isopentenyl diphosphate
Step 1 of 1: isopentenyl-diphosphate Delta-isomerase (EC 5.3.3.2). Genes: P174DRAFT_429633 (A0A2I1CC75)
  isopentenyl diphosphate = dimethylallyl diphosphate [RHEA:23284]
